Isopentenyl diphosphate biosynthesis via mevalonate pathway in Brevibacterium linens

Class: Isoprenoid biosynthesis. Proteins placed by automatic annotation (unreviewed entries).

Other members. Genes: AE0388_2983 (A0A0B8ZXB3), AE0388_2985 (A0A0B9A643)
